Glycine and Serine Metabolism in Moraxella caprae DSM 19149
Subsystem of EMBL GEMs Moraxella caprae DSM 19149, a genome-scale metabolic model of Moraxella caprae DSM 19149. It holds 9 reactions and 9 genes.
The model file names no subsystems; reactions are grouped by the subsystem or pathway that their identifiers have in BiGG, VMH, KEGG or MetaCyc, so a group may be only a fragment of its pathway.

1. Alanine glyoxylate aminotransferase  irreversible (AGTi), EC 2.6.1.44
   L-Alanine + Glyoxylate <=> Glycine + Pyruvate  (cytosol)
   Genes: WP_029103714.1

2. Glycine hydroxymethyltransferase, reversible (GHMT2r), EC 2.1.2.1
   L-Serine + 5,6,7,8-Tetrahydrofolate <=> Glycine + H2O + 5,10-Methylenetetrahydrofolate  (cytosol)
   Genes: WP_029102224.1

3. Glycine C-acetyltransferase (GLYAT), EC 2.3.1.37
   Acetyl-CoA + Glycine <=> L-2-Amino-3-oxobutanoate + Coenzyme A  (cytosol)

4. D-serine dehydrogenase (DSERDHr)
   Nicotinamide adenine dinucleotide phosphate + D-Serine <=> 2-Aminomalonate semialdehyde + H+ + Nicotinamide adenine dinucleotide phosphate - reduced  (cytosol)
   Genes: WP_029103053.1

5. L-serine dehydrogenase (LSERDHr), EC 1.1.1.276
   Nicotinamide adenine dinucleotide phosphate + L-Serine <=> 2-Aminomalonate semialdehyde + H+ + Nicotinamide adenine dinucleotide phosphate - reduced  (cytosol)
   Genes: WP_029103053.1 or WP_036387629.1

6. Phosphoglycerate dehydrogenase (PGCD), EC 1.1.1.95
   3-Phospho-D-glycerate + Nicotinamide adenine dinucleotide => 3-Phosphohydroxypyruvate + H+ + Nicotinamide adenine dinucleotide - reduced  (cytosol)
   Genes: WP_029103694.1

7. Phosphoserine transaminase (PSERT), EC 2.6.1.52
   3-Phosphohydroxypyruvate + L-Glutamate => 2-Oxoglutarate + O-Phospho-L-serine  (cytosol)
   Genes: WP_029102143.1

8. Phosphoserine phosphatase (L-serine) (PSP_L), EC 3.1.3.3
   H2O + O-Phospho-L-serine => Phosphate + L-Serine  (cytosol)
   Genes: WP_029102428.1

9. L-serine deaminase (SERD_L), EC 4.3.1.19
   L-Serine => Ammonium + Pyruvate  (cytosol)
   Genes: WP_029102243.1 or WP_029103162.1